UDP-alpha-D-xylose biosynthesis in Galdieria sulphuraria

Class: Nucleotide-sugar biosynthesis. Proteins placed by automatic annotation (unreviewed entries).

Sub-pathway: UDP-alpha-D-xylose from UDP-alpha-D-glucuronate
Step 1 of 1: UDP-glucuronate decarboxylase (EC 4.1.1.35). Genes: Gasu_59080 (M2X9C4), Gasu_46450 (M2XW11)
  UDP-alpha-D-glucuronate + H(+) = UDP-alpha-D-xylose + CO2 [RHEA:23916]
